# Carbon fixation in photosynthetic organisms - Nocardia brasiliensis
KEGG pathway nbr00710
Organism: Nocardia brasiliensis (Prokaryotes > Bacteria > Actinomycetota > Nocardia)
Genes are placed on KEGG's reference pathway by orthology. The organism may not use every step.
Class: Metabolism > Energy metabolism

CAM (Crassulacean acid metabolism), dark (module M00168, complete in this genome):
1) Phosphoenolpyruvate + CO2 => Oxaloacetate. Orthophosphate + Oxaloacetate <=> H2O + Phosphoenolpyruvate + CO2 (R00345, EC 4.1.1.31). Catalysed by phosphoenolpyruvate carboxylase: O3I_013180.
2) Oxaloacetate => (S)-Malate. (S)-Malate + NAD+ <=> Oxaloacetate + NADH + H+ (R00342, EC 1.1.1.37). Catalysed by malate dehydrogenase: O3I_028540.

Reductive pentose phosphate cycle (Calvin cycle) (module M00165, partly present):
1) CO2 + D-Ribulose 1,5-bisphosphate => 3-Phospho-D-glycerate. Reaction R00024. No gene is listed for this step.
2) 3-Phospho-D-glycerate => 3-Phospho-D-glyceroyl phosphate. ATP + 3-Phospho-D-glycerate <=> ADP + 3-Phospho-D-glyceroyl phosphate (R01512, EC 2.7.2.3). Catalysed by phosphoglycerate kinase: pgk (O3I_028055).
3) 3-Phospho-D-glyceroyl phosphate => D-Glyceraldehyde 3-phosphate. D-Glyceraldehyde 3-phosphate + Orthophosphate + NAD+ <=> 3-Phospho-D-glyceroyl phosphate + NADH + H+ (R01061, EC 1.2.1.12). Catalysed by glyceraldehyde 3-phosphate dehydrogenase (phosphorylating): O3I_028060.
4) D-Glyceraldehyde 3-phosphate <=> Glycerone phosphate (R01015, EC 5.3.1.1). Catalysed by triosephosphate isomerase (TIM): tpiA (O3I_028050).
5) D-Glyceraldehyde 3-phosphate + Glycerone phosphate => D-Fructose 1,6-bisphosphate. D-Fructose 1,6-bisphosphate <=> Glycerone phosphate + D-Glyceraldehyde 3-phosphate (R01068, EC 4.1.2.13). Catalysed by fructose-bisphosphate aldolase, class II: O3I_039385, O3I_040160.
6) D-Fructose 1,6-bisphosphate => D-Fructose 6-phosphate. D-Fructose 1,6-bisphosphate + H2O <=> D-Fructose 6-phosphate + Orthophosphate (R00762, EC 3.1.3.11). Catalysed by fructose-1,6-bisphosphatase II: glpX (O3I_036235).
7) D-Fructose 6-phosphate + D-Glyceraldehyde 3-phosphate <=> D-Erythrose 4-phosphate + D-Xylulose 5-phosphate (R01067, EC 2.2.1.1). Catalysed by transketolase: O3I_027915.
8) D-Erythrose 4-phosphate + Glycerone phosphate => Sedoheptulose 1,7-bisphosphate. Sedoheptulose 1,7-bisphosphate <=> Glycerone phosphate + D-Erythrose 4-phosphate (R01829, EC 4.1.2.13). Catalysed by fructose-bisphosphate aldolase, class II: O3I_039385, O3I_040160.
9) From the product of step 7: D-Erythrose 4-phosphate + D-Fructose 6-phosphate => Sedoheptulose 7-phosphate + D-Glyceraldehyde 3-phosphate. Sedoheptulose 7-phosphate + D-Glyceraldehyde 3-phosphate <=> D-Erythrose 4-phosphate + D-Fructose 6-phosphate (R08575, EC 2.2.1.2). Catalysed by transaldolase: O3I_027920.
10) From the product of step 8: Sedoheptulose 1,7-bisphosphate => Sedoheptulose 7-phosphate. Reaction R01845. No gene is listed for this step.
11) Sedoheptulose 7-phosphate + D-Glyceraldehyde 3-phosphate <=> D-Ribose 5-phosphate + D-Xylulose 5-phosphate (R01641, EC 2.2.1.1). Catalysed by transketolase: O3I_027915.
12) D-Ribose 5-phosphate => D-Ribulose 5-phosphate. Reaction R01056. No gene is listed for this step.
13) From the product of step 11: D-Xylulose 5-phosphate => D-Ribulose 5-phosphate. D-Ribulose 5-phosphate <=> D-Xylulose 5-phosphate (R01529, EC 5.1.3.1). Catalysed by ribulose-phosphate 3-epimerase: O3I_028125.
14) D-Ribulose 5-phosphate => D-Ribulose 1,5-bisphosphate. Reaction R01523. No gene is listed for this step.

Other genes on the map:
* O3I_008710: ribose-5-phosphate isomerase

Modules complete in this genome:
* CAM (Crassulacean acid metabolism), dark (M00168)
